Organism: Lotus japonicus
Source: MapMan bin assignment (PLAZA 5.0)

Substrate-to-CDC48 bridging factor (1):
Lj5g0019172

MapMan bin: Protein homeostasis > ubiquitin-proteasome system > membrane-associated protein degradation > lipid droplet-associated protein degradation (LDAD)
Identifier: 19.2.4.4
Parent bin: Protein homeostasis > ubiquitin-proteasome system > membrane-associated protein degradation
Child terms with annotated genes: Protein homeostasis > ubiquitin-proteasome system > membrane-associated protein degradation > lipid droplet-associated protein degradation (LDAD) > substrate-to-CDC48 bridging factor (PUX10) (1)
